Calvin cycle in Rhodopseudomonas palustris HaA2

Class: Carbohydrate biosynthesis. Proteins placed by automatic annotation (unreviewed entries).

Member: fructose-bisphosphate aldolase (EC 4.1.2.13). Genes: RPB_0950 (Q2J1K0)
  beta-D-fructose 1,6-bisphosphate = D-glyceraldehyde 3-phosphate + dihydroxyacetone phosphate [RHEA:14729]
